Protein biosynthesis > ribosome biogenesis > rRNA biosynthesis > post-transcriptional rRNA modification > pseudouridylation > H/ACA small nucleolar ribonucleoprotein (snoRNP) rRNA pseudouridylation complex > non-core component Nhp2/Naf1
Schrenkiella parvula, MapMan bin assignment (PLAZA 5.0)

Identifier: 17.1.1.2.2.1.4
Parent bin: Protein biosynthesis > ribosome biogenesis > rRNA biosynthesis > post-transcriptional rRNA modification > pseudouridylation > H/ACA small nucleolar ribonucleoprotein (snoRNP) rRNA pseudouridylation complex

Genes assigned to this bin (1):
- Sp1g02460
